Glycolysis / Gluconeogenesis - Pampinifervens florentissimum
KEGG pathway pflo00010
Organism: Pampinifervens florentissimum (Prokaryotes > Bacteria > Aquificota > Pampinifervens)
Projected from a reference pathway through KEGG orthologs, so not all of it need apply to this organism.
Only part of this genome's gene assignments is listed here.
Class: Metabolism > Carbohydrate metabolism

Glycolysis is the process of converting glucose into pyruvate and generating small amounts of ATP (energy) and NADH (reducing power). It is a central pathway that produces important precursor metabolites: six-carbon compounds of glucose-6P and fructose-6P and three-carbon compounds of glycerone-P, glyceraldehyde-3P, glycerate-3P, phosphoenolpyruvate, and pyruvate. Acetyl-CoA, another important precursor metabolite, is produced by oxidative decarboxylation of pyruvate. When the enzyme genes of this pathway are examined in completely sequenced genomes, the reaction steps of three-carbon compounds from glycerone-P to pyruvate form a conserved core module, which is found in almost all organisms and which sometimes contains operon structures in bacterial genomes. Gluconeogenesis is a synthesis pathway of glucose from noncarbohydrate precursors. It is essentially a reversal of glycolysis with minor variations of alternative paths.

## Reactions
* D-Glyceraldehyde 3-phosphate <=> 3-Phospho-D-glyceroyl phosphate. D-Glyceraldehyde 3-phosphate + Orthophosphate + NAD+ <=> 3-Phospho-D-glyceroyl phosphate + NADH + H+ (R01061, EC 1.2.1.12). Catalysed by glyceraldehyde 3-phosphate dehydrogenase (phosphorylating): gap (G3M65_02295).
* 3-Phospho-D-glycerate <=> 2-Phospho-D-glycerate. 2-Phospho-D-glycerate <=> 3-Phospho-D-glycerate (R01518, EC 5.4.2.12). Catalysed by 2,3-bisphosphoglycerate-independent phosphoglycerate mutase: G3M65_06270.
* 2-Phospho-D-glycerate <=> Phosphoenolpyruvate. 2-Phospho-D-glycerate <=> Phosphoenolpyruvate + H2O (R00658, EC 4.2.1.11). Catalysed by enolase 1/2/3: eno (G3M65_00980).
* Pyruvate <=> Acetyl-CoA. 2 Reduced ferredoxin + Acetyl-CoA + CO2 + 2 H+ <=> 2 Oxidized ferredoxin + Pyruvate + CoA (R01196, EC 1.2.7.1). Catalysed by pyruvate ferredoxin oxidoreductase alpha subunit: G3M65_05920.
* Pyruvate + Thiamin diphosphate => 2-(alpha-Hydroxyethyl)thiamine diphosphate. Pyruvate + Thiamin diphosphate <=> 2-(alpha-Hydroxyethyl)thiamine diphosphate + CO2 (R00014, EC 1.2.4.1). Catalysed by pyruvate dehydrogenase E1 component subunit alpha: G3M65_03025.
* 2-(alpha-Hydroxyethyl)thiamine diphosphate + Enzyme N6-(lipoyl)lysine <=> [Dihydrolipoyllysine-residue acetyltransferase] S-acetyldihydrolipoyllysine + Thiamin diphosphate (R03270, EC 1.2.4.1). Catalysed by pyruvate dehydrogenase E1 component subunit alpha: G3M65_03025.
* [Dihydrolipoyllysine-residue acetyltransferase] S-acetyldihydrolipoyllysine <=> Acetyl-CoA + Enzyme N6-(dihydrolipoyl)lysine. Acetyl-CoA + Enzyme N6-(dihydrolipoyl)lysine <=> CoA + [Dihydrolipoyllysine-residue acetyltransferase] S-acetyldihydrolipoyllysine (R02569, EC 2.3.1.12). Catalysed by pyruvate dehydrogenase E2 component (dihydrolipoyllysine-residue acetyltransferase): G3M65_03015.
* Acetate => Acetyl-CoA. ATP + Acetate + CoA <=> AMP + Diphosphate + Acetyl-CoA (R00235, EC 6.2.1.1). Catalysed by acetyl-CoA synthetase: acs (G3M65_09550).
